A KEGG organism pathway
Organism: Halocatena salina (Prokaryotes > Archaea > Methanobacteriota > Halocatena)
The steps and any description are KEGG's general ones. This genome's genes are matched to them by orthology.

## Reaction sequence 1 (genes listed for only part of it)
1) GTP => 2,5-Diamino-6-(5-phospho-D-ribosylamino)pyrimidin-4(3H)-one. Reaction R00425. No gene is listed for this step.
2) 2,5-Diamino-6-(5-phospho-D-ribosylamino)pyrimidin-4(3H)-one => 2,5-Diamino-6-(5-phospho-D-ribitylamino)pyrimidin-4(3H)-one. 2,5-Diamino-6-(5-phospho-D-ribosylamino)pyrimidin-4(3H)-one + NADH + H+ <=> 2,5-Diamino-6-(5-phospho-D-ribitylamino)pyrimidin-4(3H)-one + NAD+ (R09375, EC 1.1.1.302). Catalysed by 2,5-diamino-6-(ribosylamino)-4(3H)-pyrimidinone 5'-phosphate reductase: MW046_00455. Alternatively: 2,5-Diamino-6-(5-phospho-D-ribosylamino)pyrimidin-4(3H)-one + NADPH + H+ <=> 2,5-Diamino-6-(5-phospho-D-ribitylamino)pyrimidin-4(3H)-one + NADP+ (R09376, EC 1.1.1.302). Catalysed by 2,5-diamino-6-(ribosylamino)-4(3H)-pyrimidinone 5'-phosphate reductase: MW046_00455.
3) 2,5-Diamino-6-(5-phospho-D-ribitylamino)pyrimidin-4(3H)-one => 5-Amino-6-(5'-phospho-D-ribitylamino)uracil. Reaction R09377. No gene is listed for this step.
4) 5-Amino-6-(5'-phospho-D-ribitylamino)uracil => 5-Amino-6-(1-D-ribitylamino)uracil. Reaction R07280. No gene is listed for this step.
5) New starting compound: D-Ribulose 5-phosphate => L-3,4-Dihydroxybutan-2-one 4-phosphate. D-Ribulose 5-phosphate <=> L-3,4-Dihydroxybutan-2-one 4-phosphate + Formate (R07281, EC 4.1.99.12). Catalysed by 3,4-dihydroxy 2-butanone 4-phosphate synthase: ribB (MW046_09035).
6) 5-Amino-6-(1-D-ribitylamino)uracil + L-3,4-Dihydroxybutan-2-one 4-phosphate => 6,7-Dimethyl-8-(D-ribityl)lumazine. 5-Amino-6-(1-D-ribitylamino)uracil + L-3,4-Dihydroxybutan-2-one 4-phosphate <=> 6,7-Dimethyl-8-(D-ribityl)lumazine + 2 H2O + Orthophosphate (R04457, EC 2.5.1.78). Catalysed by 6,7-dimethyl-8-ribityllumazine synthase: ribH (MW046_05575).
7) 6,7-Dimethyl-8-(D-ribityl)lumazine => Riboflavin. 2 6,7-Dimethyl-8-(D-ribityl)lumazine <=> Riboflavin + 5-Amino-6-(1-D-ribitylamino)uracil (R00066, EC 2.5.1.9). Catalysed by riboflavin synthase: MW046_01165.
8) Riboflavin => FMN. Reaction R00549. No gene is listed for this step.
9) FMN => FAD. ATP + FMN <=> Diphosphate + FAD (R00161, EC 2.7.7.2). Catalysed by FAD synthetase: MW046_05565.

## Further reactions
GTP => 2-Amino-5-formylamino-6-(5-phospho-D-ribosylamino)pyrimidin-4(3H)-one. GTP + 3 H2O <=> 2-Amino-5-formylamino-6-(5-phospho-D-ribosylamino)pyrimidin-4(3H)-one + 2 Orthophosphate (R07306, EC 3.5.4.29). Catalysed by GTP cyclohydrolase IIa: MW046_04520, MW046_05180.
Riboflavin => FMN. CTP + Riboflavin <=> CDP + FMN (R08574, EC 2.7.1.161). Catalysed by riboflavin kinase, archaea type: MW046_09040.
Dimethylallyl diphosphate => Dimethylallyl phosphate. Dimethylallyl diphosphate + H2O <=> Dimethylallyl phosphate + Orthophosphate (R12896, EC 3.6.1.-). Catalysed by ADP-ribose diphosphatase: MW046_01305, MW046_03930.

This pathway is Riboflavin metabolism - Halocatena salina.
KEGG pathway haad00740
Class: Metabolism > Metabolism of cofactors and vitamins
